Cell cycle organisation > DNA replication > telomere replication > telomere integrity maintenance complex > component STN1
Malus domestica, MapMan bin assignment (PLAZA 5.0)

Identifier: 13.2.5.2.1
Parent bin: Cell cycle organisation > DNA replication > telomere replication > telomere integrity maintenance complex

Genes assigned to this bin (2):
- MD03G1260600
- MD15G1065600
